Myo-inositol degradation into D-glucuronate in Drosophila albomicans

Class: Polyol metabolism. Proteins placed by automatic annotation (unreviewed entries).

Sub-pathway: D-glucuronate from myo-inositol
Step 1 of 1: inositol oxygenase (EC 1.13.99.1). Genes: LOC117563831 (A0A6P8WG67)
  myo-inositol + O2 = D-glucuronate + H2O + H(+) [RHEA:23696]
